Organism: Rhodococcus gordoniae. Proteins placed by automatic annotation (unreviewed entries).

Member: phosphoenolpyruvate guanylyltransferase (EC 2.7.7.105). Genes: cofC (NCTC13296_01429, A0A379LWZ5)
  phosphoenolpyruvate + GTP + H(+) = enolpyruvoyl-2-diphospho-5'-guanosine + diphosphate [RHEA:30519]

Pathway: coenzyme F420 biosynthesis (cofactor biosynthesis) in Rhodococcus gordoniae.
